Clusters of the STRING functional association network
Organism: Sorghum bicolor

snRNA processing, and Ceramidase: A0A1B6PRQ1, A0A1B6Q7R3, A0A1B6QNZ9, A0A1W0VWS3, C5WNZ0_SORBI, C5WQ60_SORBI, C5XBL5_SORBI, C5XIN4_SORBI, C5XR29_SORBI, C5Y5Q9_SORBI
Integrator complex, and Beta-Casp domain: A0A1B6Q7R3, A0A1B6QNZ9, A0A1W0VWS3, C5XR29_SORBI, C5Y5Q9_SORBI
Chalcone/stilbene synthase, C-terminal: C5Y3E3_SORBI, C5Y3E6_SORBI, C5Y3P4_SORBI, C5YCC2_SORBI, C5YQK0_SORBI
Glycoside hydrolase, family 5, and Putative nucleotide-diphospho-sugar transferase At1g28695/At4g15970-like: C5WLY3_SORBI, C5XI39_SORBI, C5XWK3_SORBI, C5YAS7_SORBI, SWEET1A
endo-1,4-beta-xylanase activity, and Megasporogenesis: A0A1W0VY11, A0A1Z5RK16, C5WNN8_SORBI, C5WR04_SORBI, C5YDA2_SORBI
Mixed, incl. Solute carrier family 35, and Inorganic ion import across plasma membrane: A0A1B6PJF4, A0A1Z5S731, C5WX40_SORBI, C5XII0_SORBI, C5YT15_SORBI, C5YTC9_SORBI
Mixed, incl. Nitronate monooxygenase, and 3-hydroxyisobutyrate dehydrogenase activity: A0A1B6PJ81, A0A1W0VVW9, A0A1W0W6X6, C5YVL5_SORBI, C5Z0Q1_SORBI
Patatin-like phospholipase: A0A1B6PIB2, A0A1Z5R810, A0A1Z5RA43, A0A1Z5RB28, A0A1Z5RIX2, A0A1Z5RK45, A0A1Z5S5S4, C5WQV3_SORBI, C5WR89_SORBI, C5WR91_SORBI, C5WY87_SORBI, C5X2F7_SORBI, C5XFD7_SORBI, C5Y821_SORBI, C5YMM3_SORBI, C5YW23_SORBI, C5Z7T7_SORBI
Patatin-like phospholipase: A0A1B6PIB2, A0A1Z5R810, A0A1Z5RA43, A0A1Z5RB28, A0A1Z5RIX2, A0A1Z5RK45, C5WQV3_SORBI, C5WY87_SORBI, C5YMM3_SORBI, C5YW23_SORBI
Patatin-like phospholipase: A0A1Z5R810, A0A1Z5RA43, A0A1Z5RIX2, A0A1Z5RK45, C5YW23_SORBI
Patatin-like phospholipase: A0A1Z5S5S4, C5WR89_SORBI, C5WR91_SORBI, C5X2F7_SORBI, C5Y821_SORBI
ISG15 antiviral mechanism, and Initiation factor 4G: A0A194YPR8, A0A1B6PMC3, A0A1B6QEW9, A0A1B6QQF6, A0A1W0VUR3, A0A1Z5R2H9, A0A1Z5RDG0, A0A1Z5RMG2, C5WQ71_SORBI, C5WZC3_SORBI, C5XJC8_SORBI, C5XUM2_SORBI, C5XY75_SORBI, C5YAM7_SORBI, C5YBI6_SORBI, C5YLQ8_SORBI
Mixed, incl. ACT domain, and SPARK domain: A0A194YMG1, A0A194YPY2, A0A1B6P807, A0A1B6Q2I1, A0A1B6Q8L6, A0A1B6Q975, A0A1B6QDP9, A0A1W0VWG9, A0A1W0W5H1, A0A1Z5R2L8, A0A1Z5RHV0, A0A1Z5RJV7, A0A1Z5S7J7, C5WQY3_SORBI, C5XBL6_SORBI, C5XLW9_SORBI, C5YMF0_SORBI, C5Z226_SORBI
Mixed, incl. Copine, and NADPH dehydrogenase activity: A0A194YMG1, A0A194YPY2, A0A1B6P807, A0A1B6Q2I1, A0A1B6Q8L6, A0A1B6QDP9, A0A1Z5RJV7, A0A1Z5S7J7, C5XBL6_SORBI, C5Z226_SORBI
Mixed, incl. NADPH dehydrogenase activity, and SPARK domain: A0A194YMG1, A0A1B6P807, A0A1B6Q2I1, A0A1Z5S7J7, C5XBL6_SORBI
Eukaryotic translation initiation factor 4F complex, and ISG15 antiviral mechanism: A0A1B6PMC3, A0A1B6QEW9, A0A1B6QQF6, A0A1W0VUR3, A0A1Z5RMG2, C5WQ71_SORBI, C5WZC3_SORBI, C5XJC8_SORBI, C5XUM2_SORBI, C5YBI6_SORBI
Mixed, incl. ACT domain, and SPARK domain: A0A1B6Q975, A0A1W0VWG9, A0A1Z5R2L8, C5XLW9_SORBI, C5YMF0_SORBI
Eukaryotic translation initiation factor 4F complex: A0A1B6PMC3, A0A1B6QEW9, C5WQ71_SORBI, C5WZC3_SORBI, C5XJC8_SORBI
CCR4-NOT complex: SORBI_K012800, SORBI_K023300, A0A194YJ96, A0A1B6P7T4, A0A1B6P7U5, A0A1B6P874, A0A1B6P8N5, A0A1B6P954, A0A1B6PAW2, A0A1B6PB81, A0A1B6PC28, A0A1B6PH96, A0A1B6PR39, A0A1B6PSZ3, A0A1B6Q0J8, A0A1B6Q119, A0A1B6Q126, A0A1B6Q9B5, A0A1B6QJ43, A0A1B6QLX3, A0A1B6QLY4, A0A1B6QQB7, A0A1B6QQM5, A0A1B6QR69, A0A1W0VT36, A0A1W0VT47, A0A1W0VT72, A0A1Z5R255, A0A1Z5R4C0, A0A1Z5RBA1, A0A1Z5RJL3, A0A1Z5RP02, A0A1Z5RQW4, A0A1Z5S782, A0A1Z5SB17, C5WY83_SORBI, C5X6S8_SORBI, C5X9I2_SORBI, C5XAC6_SORBI, C5XCU2_SORBI, C5XJ17_SORBI, C5XNS4_SORBI, C5XTP2_SORBI, C5XUG9_SORBI, C5Y2M4_SORBI, C5Y4Z7_SORBI, C5Y580_SORBI, C5Y711_SORBI, C5Y9X2_SORBI, C5YAP8_SORBI, C5YDA4_SORBI, C5YFQ1_SORBI, C5YJ92_SORBI, C5YLK4_SORBI, C5YNS3_SORBI, C5YXH3_SORBI, C5Z234_SORBI, C5Z3R3_SORBI
CCR4-NOT complex: SORBI_K012800, SORBI_K023300, A0A194YJ96, A0A1B6P7T4, A0A1B6P7U5, A0A1B6P874, A0A1B6P8N5, A0A1B6PAW2, A0A1B6PB81, A0A1B6PC28, A0A1B6PH96, A0A1B6PR39, A0A1B6PSZ3, A0A1B6Q0J8, A0A1B6Q119, A0A1B6QJ43, A0A1B6QLX3, A0A1B6QLY4, A0A1B6QQB7, A0A1B6QQM5, A0A1B6QR69, A0A1W0VT36, A0A1W0VT47, A0A1W0VT72, A0A1Z5R255, A0A1Z5R4C0, A0A1Z5RBA1, A0A1Z5RJL3, A0A1Z5RP02, A0A1Z5RQW4, A0A1Z5S782, C5WY83_SORBI, C5X6S8_SORBI, C5X9I2_SORBI, C5XAC6_SORBI, C5XCU2_SORBI, C5XJ17_SORBI, C5XNS4_SORBI, C5XTP2_SORBI, C5XUG9_SORBI, C5Y2M4_SORBI, C5Y580_SORBI, C5Y711_SORBI, C5Y9X2_SORBI, C5YAP8_SORBI, C5YDA4_SORBI, C5YFQ1_SORBI, C5YJ92_SORBI, C5YLK4_SORBI, C5YXH3_SORBI, C5Z234_SORBI, C5Z3R3_SORBI
CCR4-NOT complex: SORBI_K012800, SORBI_K023300, A0A194YJ96, A0A1B6P874, A0A1B6P8N5, A0A1B6PAW2, A0A1B6PB81, A0A1B6PC28, A0A1B6PH96, A0A1B6PR39, A0A1B6Q119, A0A1B6QJ43, A0A1B6QLX3, A0A1B6QLY4, A0A1B6QQB7, A0A1B6QQM5, A0A1B6QR69, A0A1W0VT36, A0A1W0VT47, A0A1W0VT72, A0A1Z5R255, A0A1Z5R4C0, A0A1Z5RJL3, A0A1Z5RP02, A0A1Z5RQW4, A0A1Z5S782, C5WY83_SORBI, C5X6S8_SORBI, C5X9I2_SORBI, C5XAC6_SORBI, C5XCU2_SORBI, C5XJ17_SORBI, C5XNS4_SORBI, C5XTP2_SORBI, C5XUG9_SORBI, C5Y2M4_SORBI, C5Y580_SORBI, C5Y711_SORBI, C5Y9X2_SORBI, C5YAP8_SORBI, C5YDA4_SORBI, C5YFQ1_SORBI, C5YJ92_SORBI, C5YLK4_SORBI, C5YXH3_SORBI, C5Z234_SORBI, C5Z3R3_SORBI
CCR4-NOT complex: SORBI_K012800, SORBI_K023300, A0A194YJ96, A0A1B6P874, A0A1B6P8N5, A0A1B6PAW2, A0A1B6PB81, A0A1B6PC28, A0A1B6PR39, A0A1B6Q119, A0A1B6QJ43, A0A1B6QLX3, A0A1B6QLY4, A0A1B6QQB7, A0A1B6QR69, A0A1W0VT36, A0A1W0VT47, A0A1W0VT72, A0A1Z5R4C0, A0A1Z5RJL3, A0A1Z5RP02, A0A1Z5S782, C5WY83_SORBI, C5X6S8_SORBI, C5X9I2_SORBI, C5XAC6_SORBI, C5XCU2_SORBI, C5XJ17_SORBI, C5XNS4_SORBI, C5XTP2_SORBI, C5XUG9_SORBI, C5Y2M4_SORBI, C5Y580_SORBI, C5Y711_SORBI, C5Y9X2_SORBI, C5YAP8_SORBI, C5YDA4_SORBI, C5YFQ1_SORBI, C5YLK4_SORBI, C5YXH3_SORBI, C5Z234_SORBI, C5Z3R3_SORBI
CCR4-NOT complex: SORBI_K012800, A0A194YJ96, A0A1B6PAW2, A0A1B6PB81, A0A1B6PC28, A0A1B6PR39, A0A1B6Q119, A0A1B6QJ43, A0A1B6QLX3, A0A1B6QLY4, A0A1B6QQB7, A0A1B6QR69, A0A1W0VT36, A0A1W0VT47, A0A1W0VT72, A0A1Z5R4C0, A0A1Z5RJL3, A0A1Z5RP02, A0A1Z5S782, C5WY83_SORBI, C5X6S8_SORBI, C5X9I2_SORBI, C5XAC6_SORBI, C5XCU2_SORBI, C5XTP2_SORBI, C5XUG9_SORBI, C5Y2M4_SORBI, C5Y580_SORBI, C5Y711_SORBI, C5Y9X2_SORBI, C5YAP8_SORBI, C5YDA4_SORBI, C5YFQ1_SORBI, C5YLK4_SORBI, C5YXH3_SORBI, C5Z234_SORBI, C5Z3R3_SORBI
CCR4-NOT complex: SORBI_K012800, A0A1B6PAW2, A0A1B6PB81, A0A1B6PC28, A0A1B6PR39, A0A1B6Q119, A0A1B6QJ43, A0A1B6QLX3, A0A1B6QLY4, A0A1B6QQB7, A0A1B6QR69, A0A1W0VT36, A0A1W0VT47, A0A1W0VT72, A0A1Z5R4C0, A0A1Z5RP02, A0A1Z5S782, C5WY83_SORBI, C5X6S8_SORBI, C5X9I2_SORBI, C5XAC6_SORBI, C5XTP2_SORBI, C5XUG9_SORBI, C5Y2M4_SORBI, C5Y580_SORBI, C5Y711_SORBI, C5Y9X2_SORBI, C5YAP8_SORBI, C5YFQ1_SORBI, C5YLK4_SORBI, C5YXH3_SORBI, C5Z3R3_SORBI
CCR4-NOT complex: SORBI_K012800, A0A1B6PAW2, A0A1B6PC28, A0A1B6PR39, A0A1B6Q119, A0A1B6QJ43, A0A1B6QLY4, A0A1B6QQB7, A0A1B6QR69, A0A1W0VT36, A0A1W0VT47, A0A1W0VT72, A0A1Z5R4C0, A0A1Z5RP02, A0A1Z5S782, C5WY83_SORBI, C5X6S8_SORBI, C5X9I2_SORBI, C5XAC6_SORBI, C5XTP2_SORBI, C5XUG9_SORBI, C5Y2M4_SORBI, C5Y580_SORBI, C5Y9X2_SORBI, C5YAP8_SORBI, C5YFQ1_SORBI, C5YXH3_SORBI
CCR4-NOT complex: SORBI_K012800, A0A1B6PAW2, A0A1B6PC28, A0A1B6PR39, A0A1B6Q119, A0A1B6QJ43, A0A1B6QLY4, A0A1B6QQB7, A0A1B6QR69, A0A1W0VT36, A0A1Z5R4C0, A0A1Z5RP02, A0A1Z5S782, C5WY83_SORBI, C5X6S8_SORBI, C5X9I2_SORBI, C5XTP2_SORBI, C5XUG9_SORBI, C5Y2M4_SORBI, C5Y9X2_SORBI, C5YFQ1_SORBI, C5YXH3_SORBI
CCR4-NOT complex: A0A1B6PAW2, A0A1B6PC28, A0A1B6PR39, A0A1B6Q119, A0A1B6QJ43, A0A1B6QLY4, A0A1B6QQB7, A0A1B6QR69, A0A1Z5R4C0, A0A1Z5S782, C5WY83_SORBI, C5X6S8_SORBI, C5X9I2_SORBI, C5XTP2_SORBI, C5Y2M4_SORBI, C5Y9X2_SORBI, C5YFQ1_SORBI
Mixed, incl. Not2/Not3/Not5, and Cell differentiation family, Rcd1-like: A0A1B6PR39, A0A1B6QJ43, A0A1B6QLY4, A0A1B6QR69, A0A1Z5R4C0, A0A1Z5S782, C5WY83_SORBI, C5X6S8_SORBI, C5X9I2_SORBI, C5XTP2_SORBI, C5Y9X2_SORBI, C5YFQ1_SORBI
Mixed, incl. CCR4-Not complex component, Not1, and Not2/Not3/Not5: A0A1B6PR39, A0A1B6QJ43, A0A1B6QLY4, A0A1B6QR69, A0A1Z5R4C0, C5WY83_SORBI, C5X6S8_SORBI
Mixed, incl. NUDIX domain, and mRNA decay by 5 to 3 exoribonuclease: A0A194YL98, A0A1B6P5X8, A0A1B6PBY1, A0A1B6PSB6, A0A1B6PT78, A0A1B6Q4P3, A0A1B6Q7I1, A0A1B6Q9P8, A0A1B6QAR6, A0A1B6QEP2, A0A1W0VYP5, A0A1W0W582, A0A1Z5RA08, A0A1Z5RA14, A0A1Z5RDT7, A0A1Z5RH19, A0A1Z5RI08, A0A1Z5RMK3, A0A1Z5RMX2, A0A1Z5S5H7, A0A1Z5S9B4, A0A1Z5S9N2, A0A1Z5S9Z4, C5WTX4_SORBI, C5WW12_SORBI, C5WWE0_SORBI, C5WWE1_SORBI, C5WWP5_SORBI, C5X2N4_SORBI, C5XDB9_SORBI, C5XEW0_SORBI, C5XND4_SORBI, C5XT95_SORBI, C5XXH9_SORBI, C5XZS6_SORBI, C5YFB0_SORBI, C5YKI3_SORBI, C5YKI5_SORBI, C5YTF7_SORBI, C5YUN7_SORBI, C5YW31_SORBI, C5Z2C6_SORBI, C5Z5N6_SORBI, C5Z802_SORBI, C5Z8E1_SORBI
Mixed, incl. NUDIX domain, and mRNA decay by 5 to 3 exoribonuclease: A0A1B6PBY1, A0A1B6PSB6, A0A1B6PT78, A0A1B6Q7I1, A0A1B6Q9P8, A0A1B6QEP2, A0A1W0W582, A0A1Z5RA08, A0A1Z5RA14, A0A1Z5RH19, A0A1Z5RI08, A0A1Z5RMK3, A0A1Z5RMX2, A0A1Z5S9B4, A0A1Z5S9N2, A0A1Z5S9Z4, C5WTX4_SORBI, C5WW12_SORBI, C5WWE0_SORBI, C5WWE1_SORBI, C5WWP5_SORBI, C5X2N4_SORBI, C5XDB9_SORBI, C5XEW0_SORBI, C5XT95_SORBI, C5XXH9_SORBI, C5XZS6_SORBI, C5YFB0_SORBI, C5YKI3_SORBI, C5YKI5_SORBI, C5YTF7_SORBI, C5YUN7_SORBI, C5Z2C6_SORBI, C5Z5N6_SORBI, C5Z802_SORBI, C5Z8E1_SORBI
Mixed, incl. NUDIX domain, and Deadenylation-independent decapping of nuclear-transcribed mRNA: A0A1B6PBY1, A0A1B6PSB6, A0A1B6PT78, A0A1B6Q9P8, A0A1W0W582, A0A1Z5RA08, A0A1Z5RH19, A0A1Z5RI08, A0A1Z5RMK3, A0A1Z5RMX2, A0A1Z5S9B4, A0A1Z5S9Z4, C5WTX4_SORBI, C5WW12_SORBI, C5WWE0_SORBI, C5WWE1_SORBI, C5WWP5_SORBI, C5X2N4_SORBI, C5XDB9_SORBI, C5XEW0_SORBI, C5XT95_SORBI, C5XXH9_SORBI, C5XZS6_SORBI, C5YFB0_SORBI, C5YKI3_SORBI, C5YKI5_SORBI, C5YUN7_SORBI, C5Z2C6_SORBI, C5Z5N6_SORBI, C5Z802_SORBI, C5Z8E1_SORBI
NUDIX domain, and Deadenylation-independent decapping of nuclear-transcribed mRNA: A0A1B6PBY1, A0A1B6PSB6, A0A1B6PT78, A0A1B6Q9P8, A0A1Z5RH19, A0A1Z5RMX2, A0A1Z5S9B4, C5WTX4_SORBI, C5WW12_SORBI, C5WWE0_SORBI, C5WWE1_SORBI, C5WWP5_SORBI, C5X2N4_SORBI, C5XDB9_SORBI, C5XEW0_SORBI, C5XT95_SORBI, C5XXH9_SORBI, C5XZS6_SORBI, C5YFB0_SORBI, C5YKI3_SORBI, C5YKI5_SORBI, C5YUN7_SORBI, C5Z2C6_SORBI, C5Z5N6_SORBI, C5Z802_SORBI, C5Z8E1_SORBI
Deadenylation-independent decapping of nuclear-transcribed mRNA, and Diphosphoinositol polyphosphate phosphohydrolase-like, NUDIX domain: A0A1B6PBY1, A0A1B6PSB6, A0A1Z5RH19, C5WTX4_SORBI, C5WW12_SORBI, C5WWE0_SORBI, C5WWE1_SORBI, C5WWP5_SORBI, C5X2N4_SORBI, C5XDB9_SORBI, C5XEW0_SORBI, C5XT95_SORBI, C5XZS6_SORBI, C5YFB0_SORBI, C5YKI3_SORBI, C5YKI5_SORBI, C5YUN7_SORBI, C5Z2C6_SORBI, C5Z5N6_SORBI, C5Z802_SORBI, C5Z8E1_SORBI
Deadenylation-independent decapping of nuclear-transcribed mRNA, and Diphosphoinositol polyphosphate phosphohydrolase-like, NUDIX domain: A0A1B6PBY1, A0A1B6PSB6, A0A1Z5RH19, C5WTX4_SORBI, C5WW12_SORBI, C5WWE0_SORBI, C5WWE1_SORBI, C5WWP5_SORBI, C5X2N4_SORBI, C5XDB9_SORBI, C5XEW0_SORBI, C5XZS6_SORBI, C5Z2C6_SORBI, C5Z5N6_SORBI, C5Z802_SORBI, C5Z8E1_SORBI
Deadenylation-independent decapping of nuclear-transcribed mRNA, and mRNA decay by 5 to 3 exoribonuclease: A0A1B6PBY1, A0A1Z5RH19, C5WTX4_SORBI, C5WWE0_SORBI, C5WWE1_SORBI, C5WWP5_SORBI, C5X2N4_SORBI, C5XZS6_SORBI, C5Z2C6_SORBI, C5Z5N6_SORBI, C5Z8E1_SORBI
Dcp1-like decapping family, and Modulation by virus of host process: A0A1B6PBY1, C5WTX4_SORBI, C5X2N4_SORBI, C5XZS6_SORBI, C5Z8E1_SORBI
RNA-binding protein ZFP36-like, and Cell fate determination: A0A194YL98, A0A1B6Q4P3, A0A1B6QAR6, A0A1W0VYP5, A0A1Z5S5H7, C5XND4_SORBI, C5YW31_SORBI
Mixed, incl. Ras GTPase-activating protein-binding protein, and Pumilio homology domain: A0A194YRE8, A0A1B6PIU0, A0A1B6PJL9, A0A1B6PU54, A0A1B6QFA5, A0A1B6QMI6, A0A1W0W7B2, A0A1W0W7P3, A0A1Z5RC48, A0A1Z5RD30, A0A1Z5RK22, A0A1Z5RNJ3, A0A1Z5SAY0, C5WRV8_SORBI, C5WST5_SORBI, C5WWJ3_SORBI, C5XSH4_SORBI, C5XVY4_SORBI, C5XYW7_SORBI, C5Y1T2_SORBI, C5Y8T0_SORBI, C5YBZ2_SORBI, C5YG99_SORBI, C5YYF9_SORBI
Ras GTPase-activating protein-binding protein, and Pumilio homology domain: A0A194YRE8, A0A1B6PJL9, A0A1B6PU54, A0A1B6QFA5, A0A1B6QMI6, A0A1W0W7B2, A0A1W0W7P3, A0A1Z5RC48, A0A1Z5RD30, A0A1Z5RNJ3, A0A1Z5SAY0, C5WST5_SORBI, C5WWJ3_SORBI, C5XSH4_SORBI, C5XVY4_SORBI, C5XYW7_SORBI, C5YBZ2_SORBI, C5YYF9_SORBI
